One subsystem of Path2Models BMID000000142260, a genome-scale metabolic model of Candidatus Nitrosopumilus koreensis AR1: 1 reaction and 3 genes.
The model assigns no subsystems; reactions are grouped by the KEGG pathway of their KEGG reaction, so a group may be only a fragment of its pathway. Arrows are two-way because the pipeline did not curate directions.

1. R05440, EC 1.14.12.-
   H(+) + NADH(2-) + ethylbenzene + dioxygen ⇌ cis-1,2-dihydro-3-ethylcatechol + NAD(+)  (intracellular)
   Genes: NKOR_RS01420 or NKOR_RS02540 or NKOR_RS05445
   KEGG R05440

Subsystem: Ethylbenzene degradation